# Phenylalanine metabolism - Vibrio cholerae O1 O395
KEGG pathway vco00360
Organism: Vibrio cholerae O1 O395 (Prokaryotes > Bacteria > other Gammaproteobacteria > Vibrio)
Genes are placed on KEGG's reference pathway by orthology. The organism may not use every step.
Class: Metabolism > Amino acid metabolism

[Reactions]
Phenylpyruvate <=> L-Phenylalanine. L-Phenylalanine + 2-Oxoglutarate <=> Phenylpyruvate + L-Glutamate (R00694, EC 2.6.1.1, 2.6.1.57, 2.6.1.9). Catalysed by aspartate aminotransferase: VC0395_0447; histidinol-phosphate aminotransferase: hisC (VC0395_A0704); aromatic-amino-acid transaminase: aspC (VC0395_A0911).
D-Phenylalanine => Phenylpyruvate. D-Phenylalanine + H2O + Quinone <=> Phenylpyruvate + Ammonia + Hydroquinone (R01374, EC 1.4.5.1). Catalysed by D-amino-acid dehydrogenase: dadA (VC0395_A0313).
Phenylpyruvate => 2-Hydroxyphenylacetate. Phenylpyruvate + Oxygen <=> 2-Hydroxyphenylacetate + CO2 (R01372, EC 1.13.11.27). Catalysed by 4-hydroxyphenylpyruvate dioxygenase: hppD (VC0395_A0960).
L-Phenylalanine => 2-Phenylacetamide. L-Phenylalanine + Oxygen <=> 2-Phenylacetamide + CO2 (R00698, EC 1.11.1.21). Catalysed by catalase-peroxidase: perA (VC0395_A1166).
L-Phenylalanine => L-Tyrosine. Tetrahydrobiopterin + L-Phenylalanine + Oxygen <=> Dihydrobiopterin + L-Tyrosine + H2O (R01795, EC 1.14.16.1). Catalysed by phenylalanine-4-hydroxylase: phhA (VC0395_0407).
